A KEGG organism pathway
Organism: Chitinophaga horti (Prokaryotes > Bacteria > Bacteroidota > Chitinophaga)
Genes are placed on KEGG's reference pathway by orthology. The organism may not use every step.
Only part of this genome's gene assignments is listed here.

[Reactions]
* L-Asparagine => L-Aspartate. L-Asparagine + H2O <=> L-Aspartate + Ammonia (R00485, EC 3.5.1.1). Catalysed by L-asparaginase: MKQ68_24215; L-asparaginase / beta-aspartyl-peptidase: MKQ68_13415.
* 3-Cyano-L-alanine => gamma-Glutamyl-beta-cyanoalanine. 3-Cyano-L-alanine + L-Glutamate <=> gamma-Glutamyl-beta-cyanoalanine + H2O (R03970, EC 2.3.2.2). Catalysed by gamma-glutamyltranspeptidase / glutathione hydrolase: ggt (MKQ68_13385), MKQ68_14900.
* 3-Aminopropiononitrile => gamma-Glutamyl-beta-aminopropiononitrile. 3-Aminopropiononitrile + L-Glutamate <=> gamma-Glutamyl-beta-aminopropiononitrile + H2O (R03971, EC 2.3.2.2). Catalysed by gamma-glutamyltranspeptidase / glutathione hydrolase: ggt, MKQ68_14900.
* Dhurrin => (S)-4-Hydroxymandelonitrile. Dhurrin + H2O <=> (S)-4-Hydroxymandelonitrile + beta-D-Glucose (R10035, EC 3.2.1.21). Catalysed by beta-glucosidase: MKQ68_11140; beta-glucosidase: MKQ68_01930.
* Glycine <=> L-Serine. 5,10-Methylenetetrahydrofolate + Glycine + H2O <=> Tetrahydrofolate + L-Serine (R00945, EC 2.1.2.1). Catalysed by glycine hydroxymethyltransferase: MKQ68_18635.
* Prunasin => Mandelonitrile. Prunasin + H2O <=> Mandelonitrile + D-Glucose (R02558, EC 3.2.1.21). Catalysed by beta-glucosidase: MKQ68_11140; beta-glucosidase: MKQ68_01930.
* Amygdalin => Prunasin. Prunasin + D-Glucose <=> Amygdalin + H2O (R02985, EC 3.2.1.21). Catalysed by beta-glucosidase: MKQ68_11140; beta-glucosidase: MKQ68_01930.
* Lotaustralin => (2R)-2-Hydroxy-2-methylbutanenitrile. Lotaustralin + H2O <=> (2R)-2-Hydroxy-2-methylbutanenitrile + beta-D-Glucose (R10039, EC 3.2.1.21). Catalysed by beta-glucosidase: MKQ68_11140; beta-glucosidase: MKQ68_01930.
* Linamarin => Acetone cyanohydrin. Linamarin + H2O <=> Acetone cyanohydrin + beta-D-Glucose (R10040, EC 3.2.1.21). Catalysed by beta-glucosidase: MKQ68_11140; beta-glucosidase: MKQ68_01930.

Name of this pathway: Cyanoamino acid metabolism - Chitinophaga horti
KEGG pathway chor00460
Class: Metabolism > Metabolism of other amino acids
